# Protein homeostasis > ubiquitin-proteasome system > membrane-associated protein degradation > ER-associated protein degradation (ERAD) > delivery to proteasome > ubiquitin shuttling factor (DDI1)

Organism: Fragaria vesca
Source: MapMan bin assignment (PLAZA 5.0)

Genes assigned to this bin (1):
- FvH4_3g42010

Identifier: 19.2.4.2.4.2
Parent bin: Protein homeostasis > ubiquitin-proteasome system > membrane-associated protein degradation > ER-associated protein degradation (ERAD) > delivery to proteasome
